(R)-mevalonate degradation in Candidatus Borrelia tachyglossi

Class: Metabolic intermediate metabolism. Proteins placed by automatic annotation (unreviewed entries).

Sub-pathway: (S)-3-hydroxy-3-methylglutaryl-CoA from (R)-mevalonate
Step 1 of 1: hydroxymethylglutaryl-CoA reductase (EC 1.1.1.88). Genes: CR532_03575 (A0A2S1LXN0)
  (R)-mevalonate + 2 NAD(+) + CoA = (3S)-3-hydroxy-3-methylglutaryl-CoA + 2 NADH + 2 H(+) [RHEA:14833]
